Allograft rejection - Leptonychotes weddellii (Weddell seal)
KEGG pathway lww05330
Organism: Leptonychotes weddellii (Weddell seal) (Eukaryotes > Animals > Mammals > Carnivora)
Derived from the reference map by orthology, which does not show that the pathway is active here.
Class: Human Diseases > Immune disease

Allograft rejection is the consequence of the recipient's alloimmune response to nonself antigens expressed by donor tissues. After transplantation of organ allografts, there are two pathways of antigen presentation. In the direct pathway, recipient T cells react to intact allogeneic MHC molecules expressed on the surface of donor cells. This pathway would activate host CD4 or CD8 T cells. In contrast, donor MHC molecules (and all other proteins) shed from the graft can be taken up by host APCs and presented to recipient T cells in the context of self-MHC molecules - the indirect pathway. Such presentation activates predominantly CD4 T cells. A direct cytotoxic T-cell attack on graft cells can be made only by T cells that recognize the graft MHC molecules directly. Nontheless, T cells with indirect allospecificity can contribute to graft rejection by activating macrophages, which cause tissue injury and fibrosis, and are also likely to be important in the development of an alloantibody response to graft.

Interactions and regulation (reference wiring, genes placed by orthology)
* Key: -> activation, -| inhibition, => induced expression, =| repressed expression, --- binding, -+- dissociation, ..> indirect effect, -/- lost interaction, ... state change.
* CD80/CD86 -> CD28
* 102745146 [TNFSF6] -> FAS
* CD40LG -> CD40

Genes
* 102749524: LOW QUALITY PROTEIN: mast cell protease 1A-like [K01353; EC 3.4.21.79]
* 102749815: granzyme B [K01353; EC 3.4.21.79]
* TNF (102743506): tumor necrosis factor [K03156]
* CD40 (102732296): tumor necrosis factor receptor superfamily member 5 isoform X9 [K03160]
* CD40LG (102732111): CD40 ligand isoform X1 [K03161]
* 102745146: tumor necrosis factor ligand superfamily member 6-like [K04389]
* FAS (102738718): tumor necrosis factor receptor superfamily member 6 [K04390]
* IFNG (102733689): interferon gamma [K04687]
* IL12A (102738603): interleukin-12 subunit alpha [K05406]
* CD80 (102742353): T-lymphocyte activation antigen CD80 isoform X1 [K05412]
* CD86 (102729117): T-lymphocyte activation antigen CD86 [K05413]
* IL12B (102740807): interleukin-12 subunit beta [K05425]
* IL5 (102751032): interleukin-5 [K05428]
* IL2 (102742200): interleukin-2 [K05429]
* IL4 (102750729): interleukin-4 [K05430]
* IL10 (102744308): interleukin-10 [K05443]
* CD28 (102736415): T-cell-specific surface glycoprotein CD28 [K06470]
* 102730025: HLA class I histocompatibility antigen, A-24 alpha chain-like [K06751]
* 102735909: H-2 class I histocompatibility antigen, Q10 alpha chain-like isoform X1 [K06751]
* 102736667: patr class I histocompatibility antigen, A-2 alpha chain [K06751]
* 102746195: DLA class I histocompatibility antigen, A9/A9 alpha chain-like [K06751]
* 102749162: LOW QUALITY PROTEIN: HLA class I histocompatibility antigen, alpha chain G-like [K06751]
* 102733188: HLA class II histocompatibility antigen, DP alpha 1 chain-like isoform X1 [K06752]
* 102734456: HLA class II histocompatibility antigen, DO alpha chain [K06752]
* 102740784: HLA class II histocompatibility antigen, DR alpha chain [K06752]
* 102741082: DLA class II histocompatibility antigen, DR-1 beta chain isoform X1 [K06752]
* 102747192: HLA class II histocompatibility antigen, DQ alpha 1 chain-like [K06752]
* 102747485: HLA class II histocompatibility antigen, DQ beta 2 chain isoform X1 [K06752]
* 102748173: H-2 class II histocompatibility antigen, E-S beta chain-like [K06752]
* 102748462: HLA class II histocompatibility antigen, DO beta chain isoform X2 [K06752]
* 102750166: HLA class II histocompatibility antigen, DM beta chain [K06752]
* 102750454: HLA class II histocompatibility antigen, DM alpha chain [K06752]
* PRF1 (102739242): perforin-1 [K07818]
